Organism: Clostridium cadaveris. Proteins placed by automatic annotation (unreviewed entries).

Member: tRNA-guanosine(34) preQ1 transglycosylase (EC 2.4.2.29). Genes: tgt (SAMN04487885_11638, A0A1I2MQ54)
  7-aminomethyl-7-carbaguanine + guanosine(34) in tRNA = 7-aminomethyl-7-carbaguanosine(34) in tRNA + guanine [RHEA:24104]
Member: S-adenosylmethionine:tRNA ribosyltransferase-isomerase (EC 2.4.99.17). Genes: queA (SAMN04487885_11639, A0A1I2MQ73)
  7-aminomethyl-7-carbaguanosine(34) in tRNA + S-adenosyl-L-methionine = epoxyqueuosine(34) in tRNA + adenine + L-methionine + 2 H(+) [RHEA:32155]

Pathway: tRNA-queuosine biosynthesis (trna modification) in Clostridium cadaveris.
